# Chromatin organisation > nucleosome remodeling > SWR1 chromatin remodeling complex

Organism: Quercus lobata
Source: MapMan bin assignment (PLAZA 5.0)

Chromatin organisation > nucleosome remodeling > SWR1 chromatin remodeling complex > ATPase component PIE1 (1):
QL07p023509

Chromatin organisation > nucleosome remodeling > SWR1 chromatin remodeling complex > component SWC2 (1):
- SWC2 (DNA binding protein SWC2)

Chromatin organisation > nucleosome remodeling > SWR1 chromatin remodeling complex > component SWC6 (1):
SEF

Chromatin organisation > nucleosome remodeling > SWR1 chromatin remodeling complex > helicase component RVB (4):
LOC115955508, LOC115994764, QL01p011839, QL11p041834

Chromatin organisation > nucleosome remodeling > SWR1 chromatin remodeling complex > methylation reader component MBD9 (2):
- MBD9 (methyl-CPG-binding domain 9)
- QL03p061451

Chromatin organisation > nucleosome remodeling > SWR1 chromatin remodeling complex > SWR1/NuA4-complexes shared module (4):
- ARP4 (actin-related protein 4)
- LOC115967465 (transcription initiation factor TFIID subunit 14b)
- LOC115970013 (myb-like transcription factor family protein)
- TAF14 (TBP-associated factor 14)

Identifier: 12.4.4
Parent bin: Chromatin organisation > nucleosome remodeling
Child terms with annotated genes: Chromatin organisation > nucleosome remodeling > SWR1 chromatin remodeling complex > ATPase component PIE1 (1); Chromatin organisation > nucleosome remodeling > SWR1 chromatin remodeling complex > component SWC2 (1); Chromatin organisation > nucleosome remodeling > SWR1 chromatin remodeling complex > component SWC6 (1); Chromatin organisation > nucleosome remodeling > SWR1 chromatin remodeling complex > helicase component RVB (4); Chromatin organisation > nucleosome remodeling > SWR1 chromatin remodeling complex > methylation reader component MBD9 (2); Chromatin organisation > nucleosome remodeling > SWR1 chromatin remodeling complex > SWR1/NuA4-complexes shared module (4)
